Organism: Homo sapiens

Components:
1. PEX10 (Peroxisome biogenesis factor 10, UniProt O60683)
2. FTL (Ferritin light chain, UniProt P02792)
3. FTH1 (Ferritin heavy chain, UniProt P02794)
4. PSKH1 (Serine/threonine-protein kinase H1, UniProt P11801)
5. NCOA4 (Nuclear receptor coactivator 4, UniProt Q13772)
6. TRIM25 (E3 ubiquitin/ISG15 ligase TRIM25, UniProt Q14258)
7. DUSP5 (Dual specificity protein phosphatase 5, UniProt Q16690)
8. ERCC6L2 (DNA excision repair protein ERCC-6-like 2, UniProt Q5T890)
9. TRNP1 (TMF-regulated nuclear protein 1, UniProt Q6NT89)
10. NEK5 (Serine/threonine-protein kinase Nek5, UniProt Q6P3R8)
11. KMT5C (Histone-lysine N-methyltransferase KMT5C, UniProt Q86Y97)
12. FAM43A (Protein FAM43A, UniProt Q8N2R8)
13. ARHGEF39 (Rho guanine nucleotide exchange factor 39, UniProt Q8N4T4)
14. RBBP8 (DNA endonuclease RBBP8, UniProt Q99708)
15. COQ10B (Coenzyme Q-binding protein COQ10 homolog B, mitochondrial, UniProt Q9H8M1)
16. AGTPBP1 (Cytosolic carboxypeptidase 1, UniProt Q9UPW5)
17. MOK (MAPK/MAK/MRK overlapping kinase, UniProt Q9UQ07)

hu.MAP: huMAP3_08131.1
Evidence: machine learning method evidence used in automatic assertion (ECO:0008004)

Complex: Predicted complex AGTPBP1-ARHGEF39-COQ10B-DUSP5 and others
Complex Portal accession: CPX-16545